Urea degradation in Devosia lucknowensis

Class: Nitrogen metabolism. Proteins placed by automatic annotation (unreviewed entries).

Sub-pathway: CO(2) and NH(3) from urea (urease route)
Step 1 of 1: urease (EC 3.5.1.5). Genes: ureB (SAMN06295905_1776, A0A1Y6F5G4), ureC (SAMN06295905_1778, A0A1Y6F6B9), ureA (SAMN06295905_1774, A0A1Y6F926)
  urea + 2 H2O + H(+) = hydrogencarbonate + 2 NH4(+) [RHEA:20557]
